Galactarate degradation in Buttiauxella agrestis ATCC 33320

Class: Carbohydrate acid metabolism. Proteins placed by automatic annotation (unreviewed entries).

Sub-pathway: D-glycerate from galactarate
Step 1 of 3: galactarate dehydratase (EC 4.2.1.42). Genes: garD (GBAG_0413, A0A085GKK2)
  galactarate = 5-dehydro-4-deoxy-D-glucarate + H2O [RHEA:16005]
Step 2 of 3: 2-dehydro-3-deoxyglucarate aldolase (EC 4.1.2.20). Genes: garL (GBAG_0415, A0A085GKK4)
  5-dehydro-4-deoxy-D-glucarate = 2-hydroxy-3-oxopropanoate + pyruvate [RHEA:27726]
  2-dehydro-3-deoxy-D-glucarate = 2-hydroxy-3-oxopropanoate + pyruvate [RHEA:10268]
  D-glyceraldehyde + pyruvate = 2-dehydro-3-deoxy-L-galactonate [RHEA:80055]
Step 3 of 3: 2-hydroxy-3-oxopropionate reductase (EC 1.1.1.60). Genes: garR (GBAG_0416, A0A085GKK5)
  (R)-glycerate + NADP(+) = 2-hydroxy-3-oxopropanoate + NADPH + H(+) [RHEA:18841]
  (R)-glycerate + NAD(+) = 2-hydroxy-3-oxopropanoate + NADH + H(+) [RHEA:18845]
